MapMan bin: Carbohydrate metabolism > starch metabolism > degradation > hydrolysis and phosphorolysis > starch-debranching activities > pullulanase-type enzyme
Species: Ostreococcus lucimarinus
Database: MapMan bin assignment (Mercator4 X4, Ensembl Plants 39)
Identifier: 3.2.2.3.2.2
Parent bin: Carbohydrate metabolism > starch metabolism > degradation > hydrolysis and phosphorolysis > starch-debranching activities

Genes assigned to this bin (1):
- OSTLU_39745 (predicted protein)
